# Cell wall organisation > hemicellulose > xylan > biosynthesis

Organism: Brassica napus
Source: MapMan bin assignment (PLAZA 5.0)

Cell wall organisation > hemicellulose > xylan > biosynthesis > galacturonosyltransferase (32):
C05p10100 C02p38750 A09p54530 A03p34600 C06p28330 C08p37420 A09p40710 C07p37380 A05p41750 C07p45880 A09p68570 C06p43970 C08p53180 A07p36570 A07p26030 A06p40620 C09p03850 A08p29880 A03p31180 C03p42060 C03p38020 C05p17680 C08p19360 A09p03620 A06p15430
A06p08500 C05p23340 C05p60990 A03p47900 A07p13440 A02p24520 C07p20050

Cell wall organisation > hemicellulose > xylan > biosynthesis > glucuronosyltransferase activities (28):
- A02p21120
- C08p49710
- A03p10960
- C02p34290
- C08p20860
- C03p12620
- C01p45570
- A05p30960
- A08p34870
- A01p35800
- A08p28930
- C05p46910
- A01p04920
- A09p19270
- C04p57260
- C03p86730
- A06p17520
- A07p18640
- C01p05320
- A09p65630
- C09p53650
- A10p18090
- A08p17680
- C08p12390
- A04p21340
- C05p20390
- C08p12380
- C09p24270

Cell wall organisation > hemicellulose > xylan > biosynthesis > xylosyltransferase activities (17):
A07p11740, C07p17670, C03p74380, A01p01740, A08p26170, A08p26280, C03p73780, C01p01910, A07p16740, C07p24470, A06p28500, C07p17730, A07p11700, C04p10870, C03p65270, A05p08750, A04p28370

Identifier: 21.2.2.1
Parent bin: Cell wall organisation > hemicellulose > xylan
Child terms with annotated genes: Cell wall organisation > hemicellulose > xylan > biosynthesis > galacturonosyltransferase (32); Cell wall organisation > hemicellulose > xylan > biosynthesis > glucuronosyltransferase activities (28); Cell wall organisation > hemicellulose > xylan > biosynthesis > xylosyltransferase activities (17)
